# Protein homeostasis > proteolysis > serine-type peptidase activities > S33-class prolyl aminopeptidase families > prolyl aminopeptidase (PAP2)

Organism: Glycine max
Source: MapMan bin assignment (MapMan store resource 533)

Genes assigned to this bin (2):
- LOC100776510 (proline iminopeptidase-like)
- LOC100797553 (proline iminopeptidase)

Identifier: 19.4.2.11.2
Parent bin: Protein homeostasis > proteolysis > serine-type peptidase activities > S33-class prolyl aminopeptidase families
